Urate degradation in Actinomadura bangladeshensis

Class: Purine metabolism. Proteins placed by automatic annotation (unreviewed entries).

Sub-pathway: (S)-allantoin from urate
Step 1 of 3: factor independent urate hydroxylase (EC 1.7.3.3). Genes: pucL (E1284_09120, A0A4R4P6B9)
  urate + O2 + H2O = 5-hydroxyisourate + H2O2 [RHEA:21368]
